Organism: Rattus norvegicus (translated from human by orthology)
Evidence: text mining, prediction, high-throughput screens or automatic expansion of pathway diagrams; not curated as such by hand

Text-mined or predicted regulation:
- Transcription factors without a cited paper, each regulates transcription of [this gene product]: A0A8I5ZMQ8, Tfap2c [PAZAR, ReMap, DoRothEA confidence B]; A0A8I5ZW83, Tp63 [HOCOMOCO, ReMap, DoRothEA confidence C]; A0A8I6GBK7, A6HC66, Arnt, Ascl1, Kdm5b, Klf6, Nfyb, Nr2f1, Pax8, Usf2, Zfp1007l1, Zfp263, Zfp273l-ps1, Znf143, Znf24 [ReMap, DoRothEA confidence D]; Egr1, Ets1, Fos, Foxa1, Gata3, Hnf4a [PAZAR, DoRothEA confidence D]; Esr1 [HOCOMOCO, PAZAR, ReMap, DoRothEA confidence B]; Hsf1, Max [HOCOMOCO, JASPAR, ReMap, DoRothEA confidence C]; Mnt [JASPAR, ReMap, DoRothEA confidence C]

Target: A0A0G2JWY9
Identifier: A0A0G2JWY9